EMBL GEMs Lentimicrobium saccharophilum TBC1: Reactions with no subsystem
Organism: Lentimicrobium saccharophilum TBC1
17 reactions and 13 genes.

reaction | equation | compartment | EC | gene rule | PMID
ALCD4y: Alcohol dehydrogenase (butanol) NADP depnedent | NADP+ + Butanol → Butanal + H+ + NADPH | cytosol | 1.1.1, 1.1.1.-, 1.1.1.1 | WP_062039974.1 | -
ASR2: Arsenate reductase (thioredoxin) | Arsenate + Reduced thioredoxin → Arsenite + H2O + Oxidized thioredoxin | cytosol | 1.20.4.4 | WP_062039535.1 | -
CYSTS_2: Cystathionine b synthase | L-Homocysteine + L-Serine → H2O + L Cystathionine | cytosol | - | - | -
CYSTGL_1: Cystathionine g lyase | H2O + L Cystathionine → 2-Oxobutanoate + L-Cysteine + Ammonium | cytosol | - | WP_062040014.1 | -
Growth: Biomass reaction | 0.000215957 10-Formyltetrahydrofolate + 0.497466 L-Alanine + 0.000215957 S-Adenosyl-L-methionine + 0.286451 L-Arginine + 0.233442 L-Asparagine + 0.233442 L-Aspartate + 52.4155 ATP + 0.00504062 Calcium + 0.00504062 Chloride + 0.000557809 CoA + 9.68419e-05 Co2+ + 0.129292 CTP + 0.000686609 Cu2+ + 0.0886878 L-Cysteine + 0.0253397 DATP + 0.0261638 DCTP + 0.0261638 DGTP + 0.0253397 DTTP + 0.000215957 FAD + 0.00650293 Fe2+ + 0.00756142 Fe3+ + 0.254849 L-Glutamine + 0.254849 L-Glutamate + 0.59329 Glycine + 0.208303 GTP + 47.0666 H2O + 0.0917461 L-Histidine + 0.281354 L-Isoleucine + 0.189029 Potassium + 0.436303 L-Leucine + 0.332324 L-Lysine + 0.148832 L-Methionine + 0.00840103 Magnesium + 0.000215957 5,10-Methylenetetrahydrofolate + 0.000669178 Mn2+ + 9.68419e-05 Menaquinol 8 + 0.00177318 NAD+ + 0.000432883 NADP+ + 0.179414 L-Phenylalanine + 0.214074 L-Proline + 0.000215957 Pyridoxal 5'-phosphate + 0.000215957 Riboflavin + 0.208977 L-Serine + 0.004201 Sulfate + 0.000215957 5,6,7,8-Tetrahydrofolate + 0.000215957 Thiamine diphosphate + 0.245675 L-Threonine + 0.0550478 L-Tryptophan + 0.133541 L-Tyrosine + 0.0968419 Undecaprenyl-diphospho-N-acetylmuramoyl-(N-acetylglucosamine)-L-ala-D-glu-meso-2,6-diaminopimeloyl-D-ala-D-ala + 0.139553 UTP + 0.409798 L-Valine + 0.000330231 Zinc → 52.2462 ADP + 52.2462 H+ + 52.242 Phosphate + 0.749462 Diphosphate | cytosol | - | - | -
ECOAH5_2: 3 hydroxyacyl CoA dehydratase  3 hydroxydodecanoyl CoA | (S)-3-Hydroxydodecanoyl-CoA ⇌ H2O + Trans Dodec 2 enoyl CoA | cytosol | - | WP_062037706.1 | -
GRXR: Glutaredoxin reductase | Glutaredoxin (oxidized) + 2 Reduced glutathione → Glutaredoxin (reduced) + Oxidized glutathione | cytosol | 1.8.4.2 | WP_082189511.1 | -
GTHPe_1: Glutathione peroxidase | Oxidized glutathione + 2 H2O ⇌ 2 Reduced glutathione + Hydrogen peroxide | extracellular space | - | WP_062041420.1 | -
HACD1_2: 3 hydroxyacyl CoA dehydrogenase  acetoacetyl CoA | Acetoacetyl-CoA + H+ + NADH ⇌ NAD+ + S 3 Hydroxybutyryl CoA | cytosol | - | WP_062037703.1 | -
ECOAH1_2: 3 hydroxyacyl CoA dehydratase  3 hydroxybutanoyl CoA | S 3 Hydroxybutyryl CoA ⇌ Crotonoyl-CoA + H2O | cytosol | - | WP_062037706.1 | -
ICH: IMP cyclohydrolase | 5-Formamido-1-(5-phospho-D-ribosyl)imidazole-4-carboxamide → H2O + IMP | cytosol | 3.5.4.10 | WP_062041844.1 | -
PGK_1: Phosphoglycerate kinase | 3-Phospho-D-glyceroyl phosphate + ADP ⇌ 3-Phospho-D-glycerate + ATP | cytosol | - | WP_062037802.1 | -
AOR_CL: Acetaldehyde:ferredoxin oxidoreductase | Acetaldehyde + H2O + Ferredoxin (oxidized form 4:2) → Acetate + 3 H+ + Ferredoxin (reduced form 4:2) | cytosol | - | WP_062045069.1 | -
FRNDPR2r_1: Ferredoxin : nadp reductase | H+ + NADH + 2 NADP+ + Ferredoxin (reduced form 4:2) → NAD+ + 2 NADPH + Ferredoxin (oxidized form 4:2) | cytosol | - | WP_062039972.1 | -
POR_2: Pyruvate synthase | CoA + Pyruvate + Ferredoxin (oxidized form 4:2) ⇌ Acetyl-CoA + CO2 + H+ + Ferredoxin (reduced form 4:2) | cytosol | - | WP_062044836.1 | -
HMGCOASi: Hydroxymethylglutaryl CoA synthase (ir) | Acetoacetyl-CoA + Acetyl-CoA + H2O → CoA + H+ + Hydroxymethylglutaryl CoA | cytosol | 2.3.3.10 | - | -
HMGCOARi: Hydroxymethylglutaryl CoA reductase (ir) | 2 H+ + 2 NADPH + Hydroxymethylglutaryl CoA → CoA + 2 NADP+ + R Mevalonate | cytosol | 1.1.1.34 | WP_062040500.1 | -